Tetrahydrofolate interconversion in Pontixanthobacter aquaemixtae

Class: One-carbon metabolism. Proteins placed by automatic annotation (unreviewed entries).

Member: glycine hydroxymethyltransferase (EC 2.1.2.1); D-alanine 2-hydroxymethyltransferase (EC 2.1.2.7). Genes: glyA (GRI41_04985, A0A844ZQN5)
  (6R)-5,10-methylene-5,6,7,8-tetrahydrofolate + glycine + H2O = (6S)-5,6,7,8-tetrahydrofolate + L-serine [RHEA:15481]
  (6R)-5,10-methylene-5,6,7,8-tetrahydrofolate + D-alanine + H2O = 2-methylserine + (6S)-5,6,7,8-tetrahydrofolate [RHEA:10064]
Member: methylenetetrahydrofolate reductase (NADH) (EC 1.5.1.54); methylenetetrahydrofolate reductase [NAD(P)H] (EC 1.5.1.20). Genes: metF (GRI41_13470, A0A845A2I5)
  (6S)-5-methyl-5,6,7,8-tetrahydrofolate + NAD(+) = (6R)-5,10-methylene-5,6,7,8-tetrahydrofolate + NADH + H(+) [RHEA:19821]
Member: methylenetetrahydrofolate dehydrogenase (NADP(+)) (EC 1.5.1.5); methenyltetrahydrofolate cyclohydrolase (EC 3.5.4.9). Genes: folD (GRI41_12680, A0A844ZUY4)
  (6R)-5,10-methylene-5,6,7,8-tetrahydrofolate + NADP(+) = (6R)-5,10-methenyltetrahydrofolate + NADPH [RHEA:22812]
  (6R)-5,10-methenyltetrahydrofolate + H2O = (6R)-10-formyltetrahydrofolate + H(+) [RHEA:23700]
